Protoheme biosynthesis in Salinicola socius

Class: Porphyrin-containing compound metabolism. Proteins placed by automatic annotation (unreviewed entries).

Sub-pathway: protoheme from protoporphyrin-IX
Step 1 of 1: protoporphyrin ferrochelatase (EC 4.98.1.1); coproporphyrin ferrochelatase (EC 4.99.1.9). Genes: hemH (BTW07_14020, A0A1Q8SPT5)
  heme b + 2 H(+) = protoporphyrin IX + Fe(2+) [RHEA:22584]
  Fe-coproporphyrin III + 2 H(+) = coproporphyrin III + Fe(2+) [RHEA:49572]

Not placed at a step:
Other members. Genes: BTW07_02175 (A0A1Q8SWF3)
